Pathway: Benzoate degradation - Marinobacterium sediminicola
KEGG pathway msec00362
Organism: Marinobacterium sediminicola (Prokaryotes > Bacteria > other Gammaproteobacteria > Marinobacterium)
The steps and any description are KEGG's general ones. This genome's genes are matched to them by orthology.
Class: Metabolism > Xenobiotics biodegradation and metabolism

## Benzene degradation, benzene => catechol (module M00548, complete in this genome)
1. Benzene => Phenol. Benzene + Oxygen + NADH + H+ <=> Phenol + NAD+ + H2O (R10042, EC 1.14.13.244). Catalysed by phenol/toluene 2-monooxygenase (NADH) P3/A3: LN244_11610; phenol/toluene 2-monooxygenase (NADH) P1/A1: LN244_11620; phenol/toluene 2-monooxygenase (NADH) P2/A2: LN244_11615; phenol/toluene 2-monooxygenase (NADH) P4/A4: LN244_11605; phenol/toluene 2-monooxygenase (NADH) P5/A5: LN244_11600; phenol/toluene 2-monooxygenase (NADH) P0/A0: LN244_11625.
2. Phenol => Catechol. Phenol + Oxygen + NADH + H+ <=> Catechol + NAD+ + H2O (R10043, EC 1.14.13.244). Catalysed by phenol/toluene 2-monooxygenase (NADH) P3/A3: LN244_11610; phenol/toluene 2-monooxygenase (NADH) P1/A1: LN244_11620; phenol/toluene 2-monooxygenase (NADH) P2/A2: LN244_11615; phenol/toluene 2-monooxygenase (NADH) P4/A4: LN244_11605; phenol/toluene 2-monooxygenase (NADH) P5/A5: LN244_11600; phenol/toluene 2-monooxygenase (NADH) P0/A0: LN244_11625.

## Further reactions
- 2-Hydroxycyclohexane-1-carbonyl-CoA => 2-Oxocyclohexane-1-carbonyl-CoA. 2-Hydroxycyclohexane-1-carbonyl-CoA + NAD+ <=> 2-Oxocyclohexane-1-carbonyl-CoA + NADH + H+ (R05582, EC 1.1.1.-). Catalysed by 2-hydroxycyclohexanecarboxyl-CoA dehydrogenase: LN244_05070.
- Cyclohexane-1-carboxylate => trans-4-Hydroxycyclohexanecarboxylate. Cyclohexane-1-carboxylate + 2 Reduced ferredoxin + Oxygen + 2 H+ <=> trans-4-Hydroxycyclohexanecarboxylate + 2 Oxidized ferredoxin + H2O (R13327, EC 1.14.15.40). Catalysed by ferredoxin, 2Fe-2S: fdx (LN244_03540).
- Catechol => 2-Hydroxymuconate semialdehyde. Catechol + Oxygen <=> 2-Hydroxymuconate semialdehyde (R00816, EC 1.13.11.2). Catalysed by catechol 2,3-dioxygenase: LN244_11235, LN244_11380, LN244_11500, LN244_11590.
- 2-Hydroxy-2,4-pentadienoate => 4-Hydroxy-2-oxopentanoate. 2-Hydroxy-2,4-pentadienoate + H2O <=> 4-Hydroxy-2-oxopentanoate (R02601, EC 4.2.1.80). Catalysed by 2-keto-4-pentenoate hydratase: mhpD (LN244_12115); 2-oxopent-4-enoate/cis-2-oxohex-4-enoate hydratase: LN244_04775, dmpE (LN244_11330).
- 4-Hydroxy-2-oxopentanoate => Acetaldehyde + Pyruvate. Acetaldehyde + Pyruvate <=> 4-Hydroxy-2-oxopentanoate (R00750, EC 4.1.3.39). Catalysed by 4-hydroxy 2-oxovalerate aldolase: dmpG (LN244_12105); 4-hydroxy-2-oxovalerate/4-hydroxy-2-oxohexanoate aldolase: dmpG (LN244_04515), dmpG (LN244_04765), dmpG (LN244_11320).
- Acetaldehyde <=> Acetyl-CoA. Acetaldehyde + CoA + NAD+ <=> Acetyl-CoA + NADH + H+ (R00228, EC 1.2.1.10). Catalysed by acetaldehyde dehydrogenase: LN244_12110; acetaldehyde/propanal dehydrogenase: LN244_04510, LN244_04770, LN244_11325.
- 2-Hydroxymuconate semialdehyde => 2-Hydroxymuconate. 2-Hydroxymuconate semialdehyde + NAD+ + H2O <=> 2-Hydroxymuconate + NADH + H+ (R02762, EC 1.2.1.85). Catalysed by aminomuconate-semialdehyde/2-hydroxymuconate-6-semialdehyde dehydrogenase: LN244_11335.
- 2-Hydroxymuconate <=> gamma-Oxalocrotonate (R03966, EC 5.3.2.6). Catalysed by 4-oxalocrotonate tautomerase: LN244_11310.
- gamma-Oxalocrotonate => 2-Hydroxy-2,4-pentadienoate. gamma-Oxalocrotonate <=> 2-Hydroxy-2,4-pentadienoate + CO2 (R02602, EC 4.1.1.77). Catalysed by 2-oxo-3-hexenedioate decarboxylase: dmpH (LN244_11315).
- 3-Oxoadipyl-CoA => Succinyl-CoA + Acetyl-CoA. Succinyl-CoA + Acetyl-CoA <=> CoA + 3-Oxoadipyl-CoA (R00829, EC 2.3.1.16, 2.3.1.174). Catalysed by acetyl-CoA acyltransferase: LN244_05160, LN244_05180, fadA (LN244_07675); 3-oxoadipyl-CoA thiolase: pcaF (LN244_08305).
- 3,4-Dihydroxybenzoate => 4-Carboxy-2-hydroxymuconate semialdehyde. 3,4-Dihydroxybenzoate + Oxygen <=> 4-Carboxy-2-hydroxymuconate semialdehyde (R01632, EC 1.13.11.8). Catalysed by protocatechuate 4,5-dioxygenase, beta chain: LN244_04470.
- 4-Hydroxybenzoyl-CoA => 4-Hydroxybenzoate. 4-Hydroxybenzoyl-CoA + H2O <=> 4-Hydroxybenzoate + CoA (R01301, EC 3.1.2.23). Catalysed by 4-hydroxybenzoyl-CoA thioesterase: ybgC (LN244_09210).
- 3-Hydroxypimeloyl-CoA => 3-Oxopimeloyl-CoA. 3-Hydroxypimeloyl-CoA + NAD+ <=> 3-Oxopimeloyl-CoA + NADH + H+ (R05305, EC 1.1.1.35). Catalysed by 3-hydroxyacyl-CoA dehydrogenase / enoyl-CoA hydratase / 3-hydroxybutyryl-CoA epimerase / enoyl-CoA isomerase: fadB (LN244_07680).
- 3-Oxopimeloyl-CoA => Glutaryl-CoA. 3-Oxopimeloyl-CoA + CoA <=> Glutaryl-CoA + Acetyl-CoA (R05586, EC 2.3.1.16). Catalysed by acetyl-CoA acyltransferase: LN244_05160, LN244_05180, fadA.
- Glutaryl-CoA => Crotonoyl-CoA. Glutaryl-CoA + Electron-transferring flavoprotein <=> Crotonoyl-CoA + Reduced electron-transferring flavoprotein + CO2 (R02488, EC 1.3.8.6). Catalysed by glutaryl-CoA dehydrogenase: LN244_10270.
- Crotonoyl-CoA => (S)-3-Hydroxybutanoyl-CoA. (S)-3-Hydroxybutanoyl-CoA <=> Crotonoyl-CoA + H2O (R03026, EC 4.2.1.17). Catalysed by enoyl-CoA hydratase: LN244_05000, LN244_08285; 3-hydroxyacyl-CoA dehydrogenase / enoyl-CoA hydratase / 3-hydroxybutyryl-CoA epimerase / enoyl-CoA isomerase: fadB.
- (S)-3-Hydroxybutanoyl-CoA => Acetoacetyl-CoA. (S)-3-Hydroxybutanoyl-CoA + NADP+ <=> Acetoacetyl-CoA + NADPH + H+ (R01976, EC 1.1.1.157). Catalysed by 3-hydroxybutyryl-CoA dehydrogenase: paaC (LN244_08295).
- Acetoacetyl-CoA => Acetyl-CoA. 2 Acetyl-CoA <=> CoA + Acetoacetyl-CoA (R00238, EC 2.3.1.16, 2.3.1.9). Catalysed by acetyl-CoA C-acetyltransferase: LN244_05160, LN244_05180, LN244_10255, LN244_12310, LN244_14600; acetyl-CoA acyltransferase: LN244_05160, LN244_05180, fadA.
- Glutaconyl-1-CoA => Crotonoyl-CoA. Glutaconyl-1-CoA <=> Crotonoyl-CoA + CO2 (R03028, EC 1.3.8.6, 7.2.4.5). Catalysed by carboxybiotin decarboxylase: LN244_02560.
- 3-Sulfocatechol => 2-Hydroxymuconate. 3-Sulfocatechol + Oxygen + H2O <=> 2-Hydroxymuconate + Sulfite (R07795, EC 1.13.11.2). Catalysed by catechol 2,3-dioxygenase: LN244_11235, LN244_11380, LN244_11500, LN244_11590.
- Benzoate => (1R,6S)-1,6-Dihydroxycyclohexa-2,4-diene-1-carboxylate. Benzoate + NADH + H+ + Oxygen <=> (1R,6S)-1,6-Dihydroxycyclohexa-2,4-diene-1-carboxylate + NAD+ (R05621, EC 1.14.12.10). Catalysed by benzoate/toluate 1,2-dioxygenase subunit alpha: benA (LN244_11370); benzoate/toluate 1,2-dioxygenase subunit beta: LN244_11365; benzoate/toluate 1,2-dioxygenase reductase component: LN244_11360.
- (1R,6S)-1,6-Dihydroxycyclohexa-2,4-diene-1-carboxylate => Catechol. (1R,6S)-1,6-Dihydroxycyclohexa-2,4-diene-1-carboxylate + NAD+ <=> Catechol + NADH + CO2 + H+ (R00813, EC 1.3.1.25). Catalysed by dihydroxycyclohexadiene carboxylate dehydrogenase: LN244_11355.
- Benzoate => (1R,6S)-1,6-Dihydroxycyclohexa-2,4-diene-1-carboxylate. Benzoate + NADPH + H+ + Oxygen <=> (1R,6S)-1,6-Dihydroxycyclohexa-2,4-diene-1-carboxylate + NADP+ (R05622, EC 1.14.12.10). Catalysed by benzoate/toluate 1,2-dioxygenase subunit alpha: benA; benzoate/toluate 1,2-dioxygenase subunit beta: LN244_11365; benzoate/toluate 1,2-dioxygenase reductase component: LN244_11360.

## Modules complete in this genome
- Benzene degradation, benzene => catechol (M00548)
- Benzoate degradation, benzoate => catechol / methylbenzoate => methylcatechol (M00551)
- Catechol meta-cleavage, catechol => acetyl-CoA / 4-methylcatechol => propanoyl-CoA (M00569)
